Organism: Cryptococcus deuterogattii R265. Proteins placed by automatic annotation (unreviewed entries).

Sub-pathway: succinate from succinyl-CoA (ligase route)
Step 1 of 1: succinate--CoA ligase (ADP-forming) (EC 6.2.1.5). Genes: CNBG_1185 (A0A095C427), CNBG_2231 (A0A095EG98)
  succinate + ATP + CoA = succinyl-CoA + ADP + phosphate [RHEA:17661]

Sub-pathway: fumarate from succinate (eukaryal route)
Step 1 of 1: succinate dehydrogenase (EC 1.3.5.1). Genes: CNBG_2363 (A0A095C762), CNBG_2855 (A0A095C941)
  a quinone + succinate = fumarate + a quinol [RHEA:40523]

Pathway: tricarboxylic acid cycle (carbohydrate metabolism) in Cryptococcus deuterogattii R265.
